Organism: Brassica oleracea var. oleracea
Source: Boleracea_oleraceaCyc enzyme list, placed on PMN pathways by enzyme name (computationally predicted pathway/genome database)

Steps:
1. UDP-α-D-xylose + a (1→4)-β-D-xylan => UDP + a (1→4)-β-D-xylan (EC 2.4.2.24)
   enzyme: alpha-xylosyltransferase, encoded by Bo2g013350, Bo7g049750, Bo1g001060, Bo7g063910, Bo4g030870, Bo7g063930, Bo9g161680, Bo5g003350, Bo1g154950, Bo4g181630, Bo5g089470, Bo7g120820, Bo4g044200, Bo5g150290, Bo1g004930, Bo01073s060, Bo3g153620
2. UDP-α-D-glucuronate + a (1→4)-β-D-xylan => a glucuronoxylan + UDP (EC 2.4.1)
   no enzyme is linked to this step in the database
3. UDP-β-L-arabinopyranose + a (1→4)-β-D-xylan => an arabinoxylan + UDP (EC 2.4.2)
   no enzyme is linked to this step in the database
   follows step 1

Genes (17): Bo2g013350, Bo7g049750, Bo1g001060, Bo7g063910, Bo4g030870, Bo7g063930, Bo9g161680, Bo5g003350, Bo1g154950, Bo4g181630, Bo5g089470, Bo7g120820, Bo4g044200, Bo5g150290, Bo1g004930, Bo01073s060, Bo3g153620

Pathway name: xylan biosynthesis

Identifier: PWY-5800
Pathway class: Secondary Cell Wall
Linked pathways: UDP-α-D-xylose -> UDP-α-D-xylose biosynthesis
Evidence in the reference record: experimental
References: PMID 17944810

Summary (from the reference record of this pathway):
Xylans are a major group of hemicellulose present in the plant cell wall especially in the secondary cell wall and considered to be the second most abundant biopolymer in the plant kingdom. They consist of an β-(1- 4) linked D-xylosyl back bone partially substituted on C2 or C3 position with α- linked L-arabinose or acetyl esters or 4-O-methyl D-glucuronate or D-glucuronate. The ratio and type of substitution vary from plant to plant and even between cell types with in the same plant. While the primary cell walls of dicot plants have α-D-glucuronate (GlcA) and/or 4-O-methyl-α-D-glucuronate (4-O-Me-GlcA) residues as at O-2 of one out of every 6 to 12 xylosyl residue, the xylans in primary walls of grasses have abundant α-L-arabinofuranosyl side chains attached through (1-3) and (1-2) linkages and have only a small amount of glucuronosyl side chains[PMID 11469588].
